Clusters of the STRING functional association network
Organism: Streptomyces globisporus C-1027

Mixed, incl. 4-hydroxy-tetrahydrodipicolinate synthase activity, and Gfo/Idh/MocA-like oxidoreductase, C-terminal: WQO_RS02195, WQO_RS02200, WQO_RS02205, WQO_RS02210, WQO_RS02215, WQO_RS02220, WQO_RS02560, recD2, WQO_RS11400, WQO_RS11445, WQO_RS11450, WQO_RS11455, WQO_RS11460, WQO_RS30075, WQO_RS31040, WQO_RS31045, WQO_RS31050
Mixed, incl. 4-hydroxy-tetrahydrodipicolinate synthase activity, and Gfo/Idh/MocA-like oxidoreductase, C-terminal: WQO_RS02195, WQO_RS02200, WQO_RS02205, WQO_RS02210, WQO_RS02215, WQO_RS02220, WQO_RS02560, WQO_RS11445, WQO_RS11450, WQO_RS11455, WQO_RS11460
Mixed, incl. Inositol 2-dehydrogenase activity, and DapA-like: WQO_RS02195, WQO_RS02200, WQO_RS02205, WQO_RS02210, WQO_RS02215, WQO_RS02220
Mixed, incl. 4-hydroxy-tetrahydrodipicolinate synthase activity, and Gfo/Idh/MocA-like oxidoreductase, C-terminal: WQO_RS02560, WQO_RS11445, WQO_RS11450, WQO_RS11455, WQO_RS11460
Mixed, incl. Carbohydrate binding module family 6, and Xylose isomerase-like TIM barrel: WQO_RS00465, WQO_RS00550, WQO_RS01185, WQO_RS01195, WQO_RS03115, WQO_RS03120, WQO_RS03125, WQO_RS03130, WQO_RS08365, WQO_RS08960, WQO_RS10010, WQO_RS10015, WQO_RS16715, WQO_RS17790, WQO_RS23360, WQO_RS23365, WQO_RS29190, WQO_RS29805, WQO_RS29825, WQO_RS29830, WQO_RS29835, WQO_RS29840, WQO_RS29845, WQO_RS29850, WQO_RS29855, WQO_RS29860, eboE, WQO_RS29870, WQO_RS29875, WQO_RS30490, WQO_RS30495, WQO_RS30500, WQO_RS30950, WQO_RS30955
Mixed, incl. Carbohydrate binding module family 6, and Xylose isomerase-like TIM barrel: WQO_RS00465, WQO_RS00550, WQO_RS10010, WQO_RS10015, WQO_RS16715, WQO_RS17790, WQO_RS29805, WQO_RS29825, WQO_RS29830, WQO_RS29835, WQO_RS29840, WQO_RS29845, WQO_RS29850, WQO_RS29855, WQO_RS29860, eboE, WQO_RS29870, WQO_RS29875, WQO_RS30490, WQO_RS30495, WQO_RS30500, WQO_RS30950, WQO_RS30955
Mixed, incl. Soluble quinoprotein glucose/sorbosone dehydrogenase, and Xylose isomerase-like TIM barrel: WQO_RS00465, WQO_RS17790, WQO_RS29825, WQO_RS29830, WQO_RS29835, WQO_RS29840, WQO_RS29845, WQO_RS29850, WQO_RS29855, WQO_RS29860, eboE, WQO_RS29870, WQO_RS29875, WQO_RS30490, WQO_RS30495, WQO_RS30500, WQO_RS30950, WQO_RS30955
Mixed, incl. Xylose isomerase-like TIM barrel, and TatD related DNase: WQO_RS29825, WQO_RS29830, WQO_RS29835, WQO_RS29840, WQO_RS29845, WQO_RS29850, WQO_RS29855, WQO_RS29860, eboE, WQO_RS29870, WQO_RS29875
Mixed, incl. TatD related DNase, and AP endonuclease 2, zinc binding site: WQO_RS29845, WQO_RS29850, WQO_RS29855, WQO_RS29860, eboE, WQO_RS29870
Soluble quinoprotein glucose/sorbosone dehydrogenase, and Cupredoxin: WQO_RS00465, WQO_RS17790, WQO_RS30490, WQO_RS30495, WQO_RS30500
Oxidoreductase molybdopterin binding domain, and Alpha/beta hydrolase fold: WQO_RS03115, WQO_RS03120, WQO_RS03125, WQO_RS03130, WQO_RS08365, WQO_RS29190
Mixed, incl. ROK family, and SHOCT domain: WQO_RS02365, WQO_RS02370, WQO_RS02375, WQO_RS02380, WQO_RS05020, WQO_RS05025, WQO_RS05040
Mixed, incl. Deoxyribonucleotide biosynthetic process, and DNA synthesis: pyrG, ndk, WQO_RS12600, dcd, tmk, adk, WQO_RS24030, WQO_RS24035, thyX, WQO_RS26925, tdk, dut
Mixed, incl. GntR, C-terminal, and Pentose phosphate pathway: WQO_RS02585, WQO_RS02760, WQO_RS02795, WQO_RS06160, WQO_RS06165, WQO_RS06170, WQO_RS06175, WQO_RS06180, WQO_RS07195, zwf, opcA, pgl, WQO_RS08675, eda, gnd, WQO_RS17435, WQO_RS22740, WQO_RS22745, WQO_RS22750, WQO_RS22755, WQO_RS22760, WQO_RS22765, WQO_RS23390, WQO_RS26995, WQO_RS27080, WQO_RS27325, WQO_RS27330, WQO_RS27335, WQO_RS27340, WQO_RS27345, WQO_RS27350, WQO_RS27355, WQO_RS28480, WQO_RS28690, WQO_RS29045, WQO_RS30635, manD, WQO_RS31235, gndA, WQO_RS32320
Mixed, incl. GntR, C-terminal, and Pentose phosphate pathway: WQO_RS02585, WQO_RS02760, WQO_RS02795, WQO_RS06160, WQO_RS06165, WQO_RS06170, WQO_RS06175, WQO_RS06180, WQO_RS07195, zwf, opcA, pgl, WQO_RS08675, eda, gnd, WQO_RS17435, WQO_RS22740, WQO_RS22745, WQO_RS22750, WQO_RS22755, WQO_RS22760, WQO_RS22765, WQO_RS26995, WQO_RS27080, WQO_RS27355, WQO_RS28480, WQO_RS28690, WQO_RS29045, manD, WQO_RS31235, gndA, WQO_RS32320
GntR, C-terminal, and Bacterial transcriptional regulator: WQO_RS02760, WQO_RS02795, WQO_RS07195, WQO_RS08675, eda, WQO_RS17435, WQO_RS22740, WQO_RS22745, WQO_RS22750, WQO_RS22755, WQO_RS22760, WQO_RS22765, WQO_RS26995, WQO_RS27080, WQO_RS27355, WQO_RS28480, WQO_RS29045, manD, WQO_RS31235, WQO_RS32320
GntR, C-terminal, and IclR helix-turn-helix domain: WQO_RS02760, WQO_RS02795, WQO_RS07195, WQO_RS08675, WQO_RS17435, WQO_RS26995, WQO_RS27080, WQO_RS27355, WQO_RS28480, WQO_RS31235, WQO_RS32320
GntR, C-terminal: WQO_RS02760, WQO_RS08675, WQO_RS26995, WQO_RS27080, WQO_RS28480, WQO_RS32320
Deoxyribonucleoside monophosphate metabolic process, and CTP metabolic process: pyrG, ndk, dcd, tmk, thyX, tdk, dut
Mixed, incl. Gluconate transporter, and D-serine metabolic process: WQO_RS22740, WQO_RS22745, WQO_RS22755, WQO_RS22760, WQO_RS22765
Mixed, incl. NADPH regeneration, and Gluconate transporter: WQO_RS02585, WQO_RS06160, WQO_RS06165, WQO_RS06170, WQO_RS06175, WQO_RS06180, zwf, opcA, pgl, gnd, WQO_RS28690, gndA
D-gluconate metabolic process, and Lactonase, 7-bladed beta-propeller: WQO_RS02585, WQO_RS06175, gnd, WQO_RS28690, gndA
Response to superoxide, and Immune system process: WQO_RS27330, WQO_RS27335, WQO_RS27340, WQO_RS27345, WQO_RS27350
Mixed, incl. UbiC transcription regulator-associated, and MerR transcriptional regulator: WQO_RS00660, WQO_RS01965, WQO_RS04260, WQO_RS06715, WQO_RS06880, WQO_RS06885, WQO_RS06890, WQO_RS06895, WQO_RS08975, WQO_RS09245, WQO_RS09250, yaaA, WQO_RS10425, WQO_RS14660, WQO_RS17655, WQO_17665, WQO_RS17665, WQO_RS17670, WQO_RS17695, WQO_RS19080, WQO_RS19085, WQO_RS19960, WQO_RS21205, WQO_RS21210, WQO_RS23150, WQO_RS23155, WQO_RS23160, WQO_RS24220, WQO_RS25980, WQO_RS25985, WQO_RS27745, WQO_RS27750, WQO_RS28685, WQO_RS29615
Mixed, incl. UbiC transcription regulator-associated, and MerR transcriptional regulator: WQO_RS00660, WQO_RS01965, WQO_RS04260, WQO_RS06715, WQO_RS08975, WQO_RS09245, WQO_RS09250, WQO_RS10425, WQO_RS14660, WQO_RS17655, WQO_17665, WQO_RS17665, WQO_RS17670, WQO_RS17695, WQO_RS19080, WQO_RS19085, WQO_RS19960, WQO_RS21205, WQO_RS21210, WQO_RS23150, WQO_RS23155, WQO_RS23160, WQO_RS24220, WQO_RS25980, WQO_RS25985, WQO_RS27745, WQO_RS27750, WQO_RS28685, WQO_RS29615
UbiC transcription regulator-associated, and MerR transcriptional regulator: WQO_RS00660, WQO_RS01965, WQO_RS04260, WQO_RS06715, WQO_RS08975, WQO_RS09245, WQO_RS09250, WQO_RS10425, WQO_RS14660, WQO_RS17695, WQO_RS19080, WQO_RS19085, WQO_RS19960, WQO_RS21205, WQO_RS21210, WQO_RS24220, WQO_RS25980, WQO_RS25985, WQO_RS27745, WQO_RS27750, WQO_RS28685
UbiC transcription regulator-associated, and RmlC-like cupin domain superfamily: WQO_RS01965, WQO_RS04260, WQO_RS08975, WQO_RS10425, WQO_RS14660, WQO_RS17695, WQO_RS19080, WQO_RS19085, WQO_RS19960, WQO_RS25980, WQO_RS25985, WQO_RS28685
UbiC transcription regulator-associated: WQO_RS04260, WQO_RS08975, WQO_RS10425, WQO_RS14660, WQO_RS17695, WQO_RS28685
MerR transcriptional regulator, and Integral component of plasma membrane: WQO_RS00660, WQO_RS06715, WQO_RS09245, WQO_RS09250, WQO_RS24220, WQO_RS27745, WQO_RS27750
Mixed, incl. Protein dephosphorylation, and GntR, C-terminal: WQO_RS06880, WQO_RS06885, WQO_RS06890, WQO_RS06895, yaaA
Ribonucleoside-diphosphate reductase activity: WQO_RS12600, adk, WQO_RS24030, WQO_RS24035, WQO_RS26925
Mixed, incl. NlpC/P60 family, and Peptidase S11, D-alanyl-D-alanine carboxypeptidase A, N-terminal: WQO_RS01645, WQO_RS08465, WQO_RS08470, WQO_RS08475, WQO_RS08480, WQO_RS08485, WQO_RS08490, WQO_RS08495, WQO_RS09335, WQO_RS09740, WQO_RS09745, WQO_RS09750, WQO_RS09755, WQO_RS09760, WQO_RS09765, WQO_RS14205, WQO_RS16850, WQO_RS16855, WQO_RS16860, WQO_RS16865, WQO_RS16870, WQO_RS16875, WQO_RS17130, WQO_RS20760, WQO_RS21880, WQO_RS21885, WQO_RS21890, WQO_RS22070, WQO_RS22970, WQO_RS23835, WQO_RS24135, WQO_RS24150, WQO_RS24155, WQO_RS24160, WQO_RS24165, WQO_RS28790, WQO_RS33190, WQO_RS33195, WQO_RS33200, WQO_RS33205
Mixed, incl. NlpC/P60 family, and Rhomboid family: WQO_RS01645, WQO_RS08465, WQO_RS08470, WQO_RS08475, WQO_RS08480, WQO_RS08485, WQO_RS08490, WQO_RS08495, WQO_RS09335, WQO_RS09740, WQO_RS09745, WQO_RS09750, WQO_RS09755, WQO_RS09760, WQO_RS09765, WQO_RS17130, WQO_RS20760, WQO_RS21880, WQO_RS21885, WQO_RS21890, WQO_RS23835
Mixed, incl. NlpC/P60 family, and Lrp/AsnC ligand binding domain: WQO_RS08465, WQO_RS08470, WQO_RS08475, WQO_RS08480, WQO_RS08485, WQO_RS08490, WQO_RS08495, WQO_RS09740, WQO_RS09745, WQO_RS09750, WQO_RS09755, WQO_RS09760, WQO_RS09765
Mixed, incl. Lrp/AsnC ligand binding domain, and NlpC/P60 family: WQO_RS08465, WQO_RS08470, WQO_RS08475, WQO_RS08480, WQO_RS08485, WQO_RS08490, WQO_RS08495
Mixed, incl. Aldo-keto reductase (NADP) activity, and Citrate transporter: WQO_RS09740, WQO_RS09745, WQO_RS09750, WQO_RS09755, WQO_RS09760, WQO_RS09765
NlpC/P60 family, and Molecular transducer activity: WQO_RS01645, WQO_RS20760, WQO_RS21880, WQO_RS21885, WQO_RS23835
Mixed, incl. Peptidase S11, D-alanyl-D-alanine carboxypeptidase A, N-terminal, and Vancomycin resistance: WQO_RS14205, WQO_RS16850, WQO_RS16855, WQO_RS16860, WQO_RS16865, WQO_RS16870, WQO_RS16875, WQO_RS22070, WQO_RS22970, WQO_RS24135, WQO_RS24150, WQO_RS24155, WQO_RS24160, WQO_RS24165, WQO_RS28790, WQO_RS33190, WQO_RS33195, WQO_RS33200, WQO_RS33205
Mixed, incl. Peptidase S11, D-alanyl-D-alanine carboxypeptidase A, N-terminal, and Vancomycin resistance: WQO_RS14205, WQO_RS16850, WQO_RS16855, WQO_RS16860, WQO_RS16865, WQO_RS16870, WQO_RS16875, WQO_RS22070, WQO_RS22970, WQO_RS33190, WQO_RS33195, WQO_RS33200, WQO_RS33205
Peptidase S11, D-alanyl-D-alanine carboxypeptidase A, N-terminal: WQO_RS14205, WQO_RS16870, WQO_RS16875, WQO_RS22070, WQO_RS22970
